Organism: Geopseudomonas sagittaria. Proteins placed by automatic annotation (unreviewed entries).

Sub-pathway: FAD from FMN
Step 1 of 1: FAD synthase (EC 2.7.7.2); riboflavin kinase (EC 2.7.1.26). Genes: SAMN05216229_109119 (A0A1I5UY80)
  FMN + ATP + H(+) = FAD + diphosphate [RHEA:17237]
  riboflavin + ATP = FMN + ADP + H(+) [RHEA:14357]

Pathway: FAD biosynthesis (cofactor biosynthesis) in Geopseudomonas sagittaria.
